EMBL GEMs Niabella ginsenosidivorans BS26, a genome-scale metabolic model of Niabella ginsenosidivorans BS26: subsystems with one or two reactions
The model file names no subsystems; reactions are grouped by the subsystem or pathway that their identifiers have in BiGG, VMH, KEGG or MetaCyc, so a group may be only a fragment of its pathway.

Urea cycle and metabolism of amino groups
1. 4-Aminobutyraldehyde:NAD+ oxidoreductase (4ABUTD), EC 1.2.1.3
   4-Aminobutanal + H2O + NADP+ -> 4-Aminobutanoate + 2 H+ + NADPH  (cytosol)

Fatty Acid Degradation
1. Acyl-CoA dehydrogenase (butanoyl-CoA) (ACOAD1), EC 1.3.99.2
   Crotonoyl-CoA + H+ + NADH -> Butanoyl-CoA + NAD+  (cytosol)
   Genes: WP_067752276.1 or WP_067756117.1 or WP_067761160.1
2. Acyl-CoA dehydrogenase (hexanoyl-CoA) (ACOAD2), EC 1.3.1.44
   H+ + Trans-Hex-2-enoyl-CoA + NADH -> Hexanoyl-CoA (n-C6:0CoA) + NAD+  (cytosol)
   Genes: WP_067756117.1

Propanoate metabolism
1. Acetyl-CoA synthase (propionate) (ACS2), EC 6.2.1.17
   ATP + CoA + Propionate (n-C3:0) -> AMP + Propanoyl-CoA + Diphosphate  (cytosol)
   Genes: WP_067751568.1
2. Propionyl-CoA carboxylase (PPCOAC), EC 6.4.1.3
   ATP + Bicarbonate + Propanoyl-CoA -> ADP + H+ + (S)-Methylmalonyl-CoA + Phosphate  (cytosol)
   Genes: WP_067752279.1 and WP_067752284.1

Pyruvate Met
1. Acylphosphatase (2) (ACYP_2), EC 3.6.1.7
   Acetyl phosphate + H2O -> Acetate + H+ + Phosphate  (cytosol)
   Genes: WP_067753686.1

Nucleotide Metabolism
1. Adenylate kinase (Inorganic triphosphate) (ADK2), EC 2.7.4.3
   AMP + Inorganic triphosphate <-> ADP + Diphosphate  (cytosol)
   Genes: WP_067760850.1
2. CTP synthase  NH3 (CTPS1), EC 6.3.4.2
   ATP + Ammonium + UTP -> ADP + CTP + 2 H+ + Phosphate  (cytosol)
   Genes: WP_067751935.1

Nucleotides
1. Adenylate kinase (d form) (ADKd)
   DAMP + DATP <-> 2 DADP  (cytosol)
   Genes: WP_067760850.1
2. Sulfate adenylyltransferase (SADT), EC 2.7.7.4
   ATP + H+ + Sulfate -> Adenosine 5'-phosphosulfate + Diphosphate  (cytosol)
   Genes: WP_067759592.1 and WP_067759594.1

IMP Biosynthesis
1. Phosphoribosylaminoimidazole carboxylase (AIRCr), EC 4.1.1.21
   5-amino-1-(5-phospho-D-ribosyl)imidazole + CO2 <-> 5-amino-1-(5-phospho-D-ribosyl)imidazole-4-carboxylate + H+  (cytosol)
   Genes: WP_067753527.1 or (WP_067752603.1 and WP_067753527.1)

Stickland Reaction
1. D-alanine transaminase (ALATA_D), EC 2.6.1.21
   2-Oxoglutarate + D-Alanine <-> D-Glutamate + Pyruvate  (cytosol)
   Genes: WP_067750533.1

Glycerolipid metabolism
1. Alcohol dehydrogenase  glycerol  NADP (ALCD19y), EC 1.1.1.72
   D-Glyceraldehyde + H+ + NADPH -> Glycerol + NADP+  (cytosol)
   Genes: WP_067750774.1 or WP_067756672.1

Redox Metabolism
1. Peroxidase (multiple substrates) (PRDX), EC 1.11.1.7
   Hydrogen peroxide + Methanol -> Formaldehyde + 2 H2O  (cytosol)
   Genes: WP_067759531.1
2. Aldehyde dehydrogenase  formaldehyde  NAD (ALDD1), EC 1.2.1.46
   Formaldehyde + H2O + NAD+ -> Formate + 2 H+ + NADH  (cytosol)
   Genes: WP_067760962.1

Starch metabolism
1. Amylose hydrolysis by alpha-1,4-amylase (AMYLe)
   199 H2O + Amylose (n=300 repeat units, alpha-1,4-glc) -> 100 D-Glucose + 100 Maltose  (extracellular space)
   Genes: WP_067752657.1

Alternate Carbon and Nitrogen source, Amines and Polyamines Metabolism
1. Betaine-aldehyde dehydrogenase (BETALDHy), EC 1.2.1.8
   Betaine aldehyde + H2O + NADP+ -> Glycine betaine + 2 H+ + NADPH  (cytosol)
2. CHOLINE-SULFATASE-RXN (CHOLSH), EC 3.1.6.6
   H2O + Choline sulfate -> Choline + H+ + Sulfate  (cytosol)
   Genes: WP_084490482.1

Starch and sucrose metabolism
1. Beta-glucosidase (BGLA), EC 3.2.1.74
   H2O + Cellobiose -> 2 D-Glucose  (cytosol)
   Genes: WP_084490054.1
2. Alpha glucosidase (MALT), EC 3.2.1.20
   H2O + Maltose -> 2 D-Glucose  (cytosol)
   Genes: WP_084490014.1

Other function
1. Choline dehydrogenase  FAD dependent (CHOLD2), EC 1.1.99.1
   Choline + FAD -> Betaine aldehyde + FADH2  (cytosol)
   Genes: WP_067762044.1

Transport, ABC system
1. Choline sulfate ABC transporter (CHOLSabc)
   ATP [cytosol] + H2O [cytosol] + Choline sulfate [periplasm] -> ADP [cytosol] + H+ [cytosol] + Phosphate [cytosol] + Choline sulfate [cytosol]

cyanophycin metabolism
1. Cyanophycinase (CYPHYC)
   2 H2O + Cyanophycin (multi-Larginyl-poli [L--aspartic acid]) polimer (n+2) -> L-Arginine + L-Aspartate + Cyanophycin (multi-Larginyl-poli [L--aspartic acid]) polimer (n)  (cytosol)
   Genes: WP_084490281.1
2. Cyanophycin sinthetase (CYPHYS)
   L-Arginine + L-Aspartate + 2 ATP + Cyanophycin (multi-Larginyl-poli [L--aspartic acid]) polimer (n) -> 2 ADP + 2 H+ + 2 Phosphate + Cyanophycin (multi-Larginyl-poli [L--aspartic acid]) polimer (n+2)  (cytosol)
   Genes: WP_067757085.1

Pyrimidine metabolism
1. DCMP deaminase (DCMPDA), EC 3.5.4.12
   DCMP + H+ + H2O <-> DUMP + Ammonium  (cytosol)
   Genes: WP_067752194.1
2. DCTP deaminase (DCTPD2), EC 3.5.4.13
   CTP + H+ + H2O -> Ammonium + UTP  (cytosol)
   Genes: WP_067754790.1

Lysine biosynthesis
1. Dihydrodipicolinate reductase (NADH) reversible (DHDPRx_r), EC 1.3.1.26
   2,3-Dihydrodipicolinate + H+ + NADH <-> NAD+ + 2,3,4,5-Tetrahydrodipicolinate  (cytosol)
   Genes: WP_067758629.1

UTP/CTP de novo Synthesis
1. DHORD3, EC 1.3.3.1
   (S)-Dihydroorotate + Menaquinone 6 <-> Orotate + Menaquinol 6  (cytosol)
   Genes: WP_067757364.1

Polyprenyl Metabolism
1. Decaprenyl synthase (DPPS), EC 2.5.1.91
   Farnesyl diphosphate + 7 Isopentenyl diphosphate -> 7 Diphosphate + All trans Decaprenyl diphosphate  (cytosol)
   Genes: WP_067759257.1
2. Undecaprenyl-diphosphate synthase (UDPDPS)
   Isopentenyl diphosphate + All trans Decaprenyl diphosphate -> Diphosphate + Undecaprenyl diphosphate  (cytosol)
   Genes: WP_067759257.1

Fatty acid activation
1. Fatty acid  CoA ligase  hexadecanoate (FACOAL160), EC 6.2.1.3
   ATP + CoA + Hexadecanoate (n-C16:0) -> AMP + Palmitoyl-CoA (n-C16:0CoA) + Diphosphate  (cytosol)
   Genes: WP_067762223.1
2. Fatty acid  CoA ligase  octadecanoate (FACOAL180), EC 6.2.1.3
   ATP + CoA + Octadecanoate (n-C18:0) -> AMP + Diphosphate + Stearoyl-CoA (n-C18:0CoA)  (cytosol)

Fatty Acid Metabolism
1. FAO10
   ATP + 9 CoA + 7 FAD + 8 H2O + 8 NAD+ + Octadecenoate (n-C18:1) -> 9 Acetyl-CoA + AMP + 7 FADH2 + 8 H+ + 8 NADH + Diphosphate  (cytosol)

Methane metabolism
1. Formate dehydrogenase (FDH), EC 1.2.1.2
   Formate + NAD+ -> CO2 + NADH  (cytosol)
   Genes: WP_067753119.1 and WP_084490405.1

Membrane bioenergetics
1. FMN reductase  NADPH dependent (FMNRy)
   FMN + H+ + NADPH -> NADP+ + Flavin mononucleotide reduced  (cytosol)

Photosynthesis
1. Ferredoxin---NADP+ reductase (FNOR), EC 1.18.1.2
   H+ + NADP+ + 2 Reduced ferredoxin <-> NADPH + 2 Oxidized ferredoxin  (cytosol)

Respiratory chain
1. FRDO, EC 1.18.1.2
   NADP+ + Reduced ferredoxin <-> H+ + NADPH + Oxidized ferredoxin  (cytosol)
   Genes: WP_067750464.1 and WP_067761177.1
2. LDH D1 (LDH_D1)
   D-Lactate + Menaquinone 6 -> Pyruvate + Menaquinol 6  (cytosol)
   Genes: WP_067751068.1

Glycolysis
1. GADktpp, EC 1.1.99.3
   FAD [cytosol] + D-Gluconate [periplasm] <-> FADH2 [cytosol] + 2-Dehydro-D-gluconate [periplasm]
   Genes: WP_067753543.1 and WP_067757599.1

Putative Transporters
1. D-galactarte transport via proton symport, reversible (GALCTt2r)
   D-Galactarate [extracellular space] + H+ [extracellular space] <-> D-Galactarate [cytosol] + H+ [cytosol]
   Genes: WP_067754091.1
2. D-glucarate transport via proton symport, reversible (GLCRt2r)
   D-Glucarate [extracellular space] + H+ [extracellular space] <-> D-Glucarate [cytosol] + H+ [cytosol]
   Genes: WP_067754091.1

Membrane Metabolism
1. GGLUCT2
   5 L Glutamyl L alanine -> L-Alanine + 5-Oxoproline  (cytosol)

Glucan Metabolism
1. Glucan hydrolysis by beta-1,4- and beta-1,3 glucosidase (GLS)
   3 H2O + Beta-1,3/1,4-glucan (Barley, n=4, Glc beta1->3,4 Glc) -> 4 D-Glucose  (cytosol)
   Genes: WP_067760967.1 or WP_084490054.1
2. Glucan hydrolysis by beta-1,4- and beta-1,3 glucosidase (GLS2)
   5 H2O + Beta-1,3/1,4-glucan (Barley, n=6, Glc beta1->3,4 Glc) -> 6 D-Glucose  (cytosol)
   Genes: WP_067760967.1 or WP_084490054.1

Glycogen Metabolism
1. Glycogen hydrolysis by samylases (GLYCOe)
   1124 H2O + Glycogen (n=1500 repeat units) (glc alpha 1,4/6 glc) -> 750 D-Glucose + 375 Maltose  (extracellular space)
   Genes: WP_067752657.1

Glyoxylate and dicarboxylate metabolism
1. Glycolate oxidase (GLYCTO1), EC 1.1.3.15
   Glycolate + O2 -> Glyoxylate + Hydrogen peroxide  (cytosol)
   Genes: WP_067758509.1

Glutathione metabolism
1. Glutathione peridoxase (GTHPi), EC 1.11.1.9
   2 Reduced glutathione + Hydrogen peroxide -> Oxidized glutathione + 2 H2O  (cytosol)
   Genes: WP_067760980.1
2. 5-Oxoproline amidohydrolase (ATP-hydrolysing) (ir) (OPAH), EC 3.5.2.9
   ATP + 2 H2O + 5-Oxoproline -> ADP + L-Glutamate + H+ + Phosphate  (cytosol)

Other Amino Acid Metabolism
1. G glutamyltransferase (GTMLT), EC 2.3.2.2
   L-Alanine + Reduced glutathione -> Cys-Gly + 5 L Glutamyl L alanine  (cytosol)
   Genes: WP_084490065.1

Tyrosine metabolism
1. 2-hydroxyhepta-2,4-diene-1,7-dioate isomerase (HHDDI)
   2-Hydroxyhepta-2-4-dienedioate <-> 2-Oxohept-3-ene-1,7-dioate  (cytosol)
   Genes: WP_067754856.1

Citrate cycle (TCA cycle)
1. Isocitrate dehydrogenase (NAD) (ICDHx), EC 1.1.1.41
   Isocitrate + NAD+ <-> 2-Oxoglutarate + CO2 + NADH  (cytosol)
   Genes: WP_067755971.1

Fatty acid synthesis
1. B-ketoacyl synthetase (octadecanoate) (KAS13), EC 2.3.1.41
   Acetyl-CoA + 23 H+ + 8 Malonyl-CoA + 16 NADPH -> 8 CO2 + 9 CoA + 7 H2O + 16 NADP+ + Octadecanoate (n-C18:0)  (cytosol)
   Genes: WP_067752577.1 and WP_067760074.1
2. B-ketoacyl synthetase (n-C16:1) (KAS7)
   Acetyl-CoA + 19 H+ + 7 Malonyl-CoA + 13 NADPH -> 7 CO2 + 8 CoA + 6 H2O + Hexadecenoate (n-C16:1) + 13 NADP+  (cytosol)
   Genes: WP_067752577.1 and WP_067760074.1

Fatty acid elongation
1. B-ketoacyl synthetase (palmitate, n-C16:0) (KAS8), EC 2.3.1.85
   Acetyl-CoA + 20 H+ + 7 Malonyl-CoA + 14 NADPH -> 7 CO2 + 8 CoA + 6 H2O + Hexadecanoate (n-C16:0) + 14 NADP+  (cytosol)
   Genes: WP_067752577.1 and WP_067760074.1

Laminarine Metabolism
1. Laminaribiase (LMN2)
   H2O + Laminaribiose -> 2 D-Glucose  (cytosol)
   Genes: WP_084490054.1
2. Laminarinase (extracellular) (LMNe)
   14 H2O + Laminarin (n=30 repeat units, beta -1,3 glc) -> 15 Laminaribiose  (extracellular space)
   Genes: WP_067760967.1

Nicotinate and nicotinamide metabolism
1. NAPRTase (NAPRT), EC 2.4.2.11
   H+ + Nicotinate + 5-Phospho-alpha-D-ribose 1-diphosphate -> Nicotinate D-ribonucleotide + Diphosphate  (cytosol)
   Genes: WP_067761683.1

Other
1. Ammomnium proton dissociation (NH3c)
   H+ + Ammonia <-> Ammonium  (cytosol)
   Genes: none (spontaneous)

Biomass and maintenance functions
1. Nucleoside-triphosphatase (ATP) (NTP1), EC 3.6.4.9
   ATP + H2O -> ADP + H+ + Phosphate  (cytosol)
   Genes: WP_067750792.1 or WP_067760774.1 or WP_067761808.1
2. ATP maintenance requirement (ATPM), EC 3.6.1.15, 3.6.1.3, 3.6.1.5
   ATP + H2O -> ADP + H+ + Phosphate  (cytosol)
   Genes: none (spontaneous)

Nitrite metabolism
1. NTRARz
   Nitrate + Reduced thioredoxin -> H2O + Nitrite + Oxidized thioredoxin  (cytosol)
   Genes: WP_067750826.1

Aromatic Compound degradation
1. P-cresol methylhydroxylase / 4-hydroxybenzyl alcohol dehydrogenase(membrane bound, enzyme) (PCMEH3pp)
   Menaquinone 8 [cytosol] + 4-Hydroxy-benzyl alcohol [periplasm] -> Menaquinol 8 [cytosol] + 4-Hydroxybenzaldehyde [periplasm]

Gluconeogenesis
1. Pyruvate dehydrogenase (lipoamide) (PDHa), EC 1.2.4.1
   H+ + Pyruvate + Lipoamide -> CO2 + S-Acetyldihydrolipoamide  (cytosol)
   Genes: WP_067756136.1
2. Pyruvate dehydrogenase (dihydrolipoamide) reversible (PDHbr), EC 2.3.1.12
   CoA + S-Acetyldihydrolipoamide <-> Acetyl-CoA + Dihydrolipoamide  (cytosol)

Respiration
1. Polyphosphate kinase (PPK2r)
   ATP + Diphosphate -> ADP + Inorganic triphosphate  (cytosol)
   Genes: WP_067753763.1 or WP_067762033.1
2. Polyphosphate kinase (PPKr)
   ATP + Phosphate -> ADP + Diphosphate  (cytosol)
   Genes: WP_067753763.1 or WP_067762033.1

CoA Biosynthesis
1. 4'-Phosphopantothenate:L-cysteine ligase (PPNCL3), EC 6.3.2.5
   D-4'-Phosphopantothenate + ATP + L-Cysteine -> N-((R)-4-Phosphopantothenoyl)-L-cysteine + AMP + H+ + Diphosphate  (cytosol)
   Genes: WP_067751264.1

Vitamin B6 metabolism
1. Pyridoxine oxidase (PYDXNO), EC 1.4.3.5
   O2 + Pyridoxine -> Hydrogen peroxide + Pyridoxal  (cytosol)
   Genes: WP_067750768.1

Pyridoxine Metabolism
1. Pyridoxal oxidase (PYDXO), EC 1.4.3.5
   2 Hydrogen peroxide + Pyridoxamine -> 2 H2O + Ammonium + 0.5 O2 + Pyridoxal  (cytosol)
   Genes: WP_067750768.1

Raffinose Metabolism
1. Raffinose hydrolyzing enzyme (RAFH), EC 3.2.1.26
   H2O + Raffinose -> D-Fructose + Melibiose  (cytosol)
   Genes: WP_084490179.1

Alternate Carbon source
1. Raffinose hydrolase (RAFHpp), EC 3.2.1.26
   H2O + Raffinose -> D-Fructose + Melibiose  (periplasm)
   Genes: WP_084490179.1

Pentose and glucuronate interconversions
1. Ribitol transport in via proton symporter (Rbtt2)
   H+ [extracellular space] + Ribitol [extracellular space] -> H+ [cytosol] + Ribitol [cytosol]
2. Ribitol dehydrogenase (RBTDG), EC 1.1.1.56
   NAD+ + Ribitol <-> H+ + NADH + D-Ribulose  (cytosol)
   Genes: WP_067760975.1

Secondary transporters
1. D sorbitol transport in via proton symport (SBTt2)
   H+ [extracellular space] + D-Sorbitol [extracellular space] -> H+ [cytosol] + D-Sorbitol [cytosol]
   Genes: WP_084490168.1

Glycogen and sucrose metabolism
1. Sucrose phosphate synthase (SPS), EC 2.4.1.14
   D-Fructose 6-phosphate + UDPglucose -> H+ + Sucrose 6-phosphate + UDP  (cytosol)
   Genes: WP_067754842.1

Oxidoreduction of electron transfer metabolites
1. Succinyl-coA reductase (NADPH) (SSCOARy), EC 1.2.1.76
   H+ + NADPH + Succinyl-CoA <-> CoA + NADP+ + Succinic semialdehyde  (cytosol)
   Genes: WP_067757208.1

Lipopolysaccharide biosynthesis
1. DTDP-4-dehydrorhamnose reductase (TDPDRRr), EC 1.1.1.133
   DTDP-L-rhamnose + NADP+ <-> DTDP-4-dehydro-6-deoxy-L-mannose + H+ + NADPH  (cytosol)
   Genes: WP_067756003.1

Cofactor and Prosthetic Group Metabolism
1. Hydrogen peroxide reductase (thioredoxin) (THIORDXi), EC 1.11.1.16
   Hydrogen peroxide + Reduced thioredoxin -> 2 H2O + Oxidized thioredoxin  (cytosol)
   Genes: (WP_067756795.1 and WP_067760767.1) or (WP_067760767.1 and WP_067761872.1)

Tryptophan metabolism
1. Tryptophan transaminase (TRPTA), EC 2.6.1.27
   2-Oxoglutarate + L-Tryptophan <-> L-Glutamate + Indolepyruvate  (cytosol)
   Genes: WP_067755523.1 or WP_067760677.1

Aminosugar metabolism
1. UDP-N-acetyl-D-glucosamine 2-epimerase (Hydrolysis) (UAG2EMA), EC 5.1.3.7
   H2O + UDP-N-acetyl-D-glucosamine -> N-Acetyl-D-mannosamine + H+ + UDP  (cytosol)
   Genes: WP_067754268.1 or WP_067754531.1